IgSF CAM signaling - Coregonus clupeaformis (lake whitefish) (part 1 of 2)
KEGG pathway cclu04517
Organism: Coregonus clupeaformis (lake whitefish) (Eukaryotes > Animals > Fishes > other Teleostei)
Derived from the reference map by orthology, which does not show that the pathway is active here.

## Interactions and regulation (reference wiring, genes placed by orthology)
Key: -> activation, -| inhibition, => induced expression, =| repressed expression, --- binding, -+- dissociation, ..> indirect effect, -/- lost interaction, ... state change.
f11r.1 --- f11r.1
f11r.1 -> afdna/121538941 [AF6]; the complex of 121535161 [PARD3]/121549961 [PARD3]/121580868 [PARD3] + pard6a group (pard6a, 121531872 [PARD6], 121537486 [PARD6], 121542365 [PARD6], 121546787 [PARD6], 121571967 [PARD6], 121585479 [PARD6], 121586510 [PARD6]) + prkci/121535405 [PRKCI]; 121530716 [TJP2] group (121530716 [TJP2], 121541644 [TJP2], 121582523 [TJP2], 121585174 [TJP2])
afdna/121538941 [AF6] -> 121538058 [RAP1A] group (121538058 [RAP1A], 121545693 [RAP1A], 121574894 [RAP1A], 121578376 [RAP1A], 121553840 [RAP1B])
121547197 [NTN1]/121551235 [NTN1] --- dcc/121581835 [DCC]
dcc/121581835 [DCC] -> 121542649 [PTK2] group (121542649 [PTK2], 121543307 [PTK2], 121571839 [PTK2], 121586778 [PTK2]); 121567877 [PAK1]/123483533 [PAK1]; plcg1/plcg2/121533863 [PLCG1]
121542649 [PTK2] group -> 121549004 [FYN] group (121549004 [FYN], 121552964 [FYN], 121537961 [SRC], 121545784 [SRC], 121575593 [SRC], 121577962 [SRC])
121549004 [FYN] group -> 121537342 [RHOA] group (121537342 [RHOA], 121538165 [RHOA], 121538399 [RHOA], 121545275 [RHOA], 121545495 [RHOA], 121545542 [RHOA], 121575450 [RHOA], 121578110 [RHOA], 121578369 [RHOA])
plcg1/plcg2/121533863 [PLCG1] -> D-myo-Inositol 1,4,5-trisphosphate
121567877 [PAK1]/123483533 [PAK1] -> cdc42 group (cdc42, 121538497 [CDC42], 121542996 [CDC42], 121545645 [CDC42], 121571554 [CDC42], 121575328 [CDC42], 121586201 [CDC42], 121586431 [CDC42]); 121547551 [RAC1] group (121547551 [RAC1], 121551381 [RAC1], 121557115 [RAC1], 121577599 [RAC1])
121547197 [NTN1]/121551235 [NTN1] --- the complex of 121587490 [UNC5] + dcc/121581835 [DCC]
the complex of 121587490 [UNC5] + dcc/121581835 [DCC] -> ptpn11b group (ptpn11b, 121545977 [PTPN11], 121573868 [PTPN11], 121582242 [PTPN11])
121537961 [SRC] group (121537961 [SRC], 121545784 [SRC], 121575593 [SRC], 121577962 [SRC]) -> the complex of 121587490 [UNC5] + dcc/121581835 [DCC] (phosphorylation)
121542649 [PTK2] group -> the complex of 121587490 [UNC5] + dcc/121581835 [DCC] (phosphorylation)
121538016 [ITGA5] group (121538016 [ITGA5], 121545734 [ITGA5], 121575543 [ITGA5], 121578017 [ITGA5], 121557798 [ITGB3], 121569604 [ITGB3], 123481345 [ITGB3]) --- f11r.1
121534000 [ITGAL] group (121534000 [ITGAL], 123486174 [ITGAL], 121536651 [ITGB2], 121551320 [ITGB2]) --- f11r.1
121537227 [L1CAM] --- 121537227 [L1CAM]
121537227 [L1CAM] -> kdr/121533948 [KDR]; 121530868 [FGFR1] group (121530868 [FGFR1], 121541540 [FGFR1], 121582664 [FGFR1], 121584814 [FGFR1]); 121538364 [PLXNA] group (121538364 [PLXNA], 121543383 [PLXNA], 121546058 [PLXNA], 121575525 [PLXNA])
gldn --- 121578145 [NFASC]
121578145 [NFASC] -> scn8aa
slit2/121565232 [SLIT2] --- 121567786 [ROBO1]/121579894 [ROBO1]/123491064 [ROBO1]
121567786 [ROBO1]/121579894 [ROBO1]/123491064 [ROBO1] -> srgap2 group (srgap2, 121532278 [SRGAP], 121543702 [SRGAP], 121546272 [SRGAP], 121572259 [SRGAP], 121575056 [SRGAP], 121575213 [SRGAP], 121576977 [SRGAP], 121577576 [SRGAP], 121578165 [SRGAP], 121578297 [SRGAP], 121586619 [SRGAP]); 121541667 [ABL1]/121582511 [ABL1]
121567786 [ROBO1]/121579894 [ROBO1]/123491064 [ROBO1] -| akt1 group (akt1, akt3a, akt2, akt3b, 121533168 [AKT], 121541975 [AKT], 121544961 [AKT], 121548848 [AKT], 121552196 [AKT], 121567780 [AKT], 121579671 [AKT])
121541667 [ABL1]/121582511 [ABL1] -| 121542635 [CTNNB1]/121543301 [CTNNB1] (phosphorylation)
121542635 [CTNNB1]/121543301 [CTNNB1] --- cdh2/121580997 [CDH2]
srgap2 group -| cdc42 group; 121537342 [RHOA] group
akt1 group -| 121537086 [GSK3B]/121554634 [GSK3B]/121571637 [GSK3B] (phosphorylation)
121537086 [GSK3B]/121554634 [GSK3B]/121571637 [GSK3B] -| 121542635 [CTNNB1]/121543301 [CTNNB1] (phosphorylation)
igsf5a/121558962 [JAM4] --- igsf5a/121558962 [JAM4]
igsf5a/121558962 [JAM4] -> magi1b
121573569 [CXADR]/121587336 [CXADR] --- 121573569 [CXADR]/121587336 [CXADR]
121573569 [CXADR]/121587336 [CXADR] -> magi1b
magi1b -> 121538058 [RAP1A] group
121551146 [CNTNAP1]/121569565 [CNTNAP1] --- 121578145 [NFASC]
srgap2 group -| the complex of 121551022 [MYH9s]/121551690 [MYH9s] + 121550020 [MYL12] group (121550020 [MYL12], 121569889 [MYL12], 121551561 [MYL9], 121575529 [MYL9], 121545872 [MYL6])
the complex of 121532037 [WASL]/121540547 [WASL] + 121564220 [PAK4] group (121564220 [PAK4], 121567529 [PAK4], 121539222 [PAK6], 121544968 [PAK6], 121552628 [PAK6], 121567877 [PAK1], 123483533 [PAK1], 121533441 [PAK2], 121540274 [PAK2], 121587443 [PAK2], 121541885 [PAK3], 121579525 [PAK3], 121548702 [PAK5], 121552308 [PAK5]) -> 121551186 [ACTB_G1] group (121551186 [ACTB_G1], 121551187 [ACTB_G1], 121555985 [ACTB_G1], 121557560 [ACTB_G1], 121568699 [ACTB_G1], 123487223 [ACTB_G1])
121558544 [ASAM]/121568043 [ASAM]/121579252 [ASAM] --- 121558544 [ASAM]/121568043 [ASAM]/121579252 [ASAM]
epb41l3b group (epb41l3b, 121534511 [EPB41L1_2_3], 121538371 [EPB41L1_2_3], 121548972 [EPB41L1_2_3], 121549664 [EPB41L1_2_3], 121552329 [EPB41L1_2_3], 121569177 [EPB41L1_2_3], 121574821 [EPB41L1_2_3], 121578287 [EPB41L1_2_3]) --- sptan1/121541422 [SPTAN]
slit2/121565232 [SLIT2] --- the complex of 121567786 [ROBO1]/121579894 [ROBO1]/123491064 [ROBO1] + 121573944 [ROBO4]
the complex of 121567786 [ROBO1]/121579894 [ROBO1]/123491064 [ROBO1] + 121573944 [ROBO4] -> 121587490 [UNC5]; cdc42 group; 121550967 [PXN] group (121550967 [PXN], 121575091 [PXN], 121577764 [PXN], 121584746 [PXN]); 121563470 [GIT1]/121567477 [GIT1]
121587490 [UNC5] -| kdr/121533948 [KDR]
121563470 [GIT1]/121567477 [GIT1] -| 121539309 [ARF6] group (121539309 [ARF6], 121544882 [ARF6], 121548658 [ARF6], 121552932 [ARF6])
121539309 [ARF6] group -> 121547551 [RAC1] group
121550967 [PXN] group -| 121539309 [ARF6] group
cdc42 group -> baiap2b group (baiap2b, 121542896 [BAIAP2], 121547732 [BAIAP2], 121551514 [BAIAP2], 121555365 [BAIAP2], 121566370 [BAIAP2], 123490702 [BAIAP2])
baiap2b group -> 121551186 [ACTB_G1] group (indirect effect)
121545412 [SLIT3] --- the complex of 121567786 [ROBO1]/121579894 [ROBO1]/123491064 [ROBO1] + 121573944 [ROBO4]
ptprfa group (ptprfa, 121551701 [PTPRD], 121535393 [PTPRF], 121540500 [PTPRF], 121576528 [PTPRS], 121581184 [PTPRS]) --- ptprfa group
ptprfa group -> 121547190 [PPFIA] group (121547190 [PPFIA], 121565597 [PPFIA], 121567002 [PPFIA], 121568639 [PPFIA], 121568910 [PPFIA], 121575340 [PPFIA], 121577696 [PPFIA], 121579061 [PPFIA], 123491251 [PPFIA]); the complex of caskin1 group (caskin1, 121547866 [CASKIN], 121551101 [CASKIN], 121561885 [CASKIN], 121575619 [CASKIN], 121585154 [CASKIN]) + caska/121536583 [CASK]/121547846 [CASK]; 121570065 [TRIO] group (121570065 [TRIO], 121571881 [TRIO], 121586239 [TRIO], 121586596 [TRIO])
121547190 [PPFIA] group -> 121532183 [ERC1] group (121532183 [ERC1], 121559980 [ERC1], 121570285 [ERC1], 121576387 [ERC1]); 121533097 [RIMS1] group (121533097 [RIMS1], 121553741 [RIMS1], 121570569 [RIMS1], 123484491 [RIMS1]); 121563470 [GIT1]/121567477 [GIT1]; grip2a group (grip2a, grip1, 121538605 [GRIP], 121575741 [GRIP], 121578813 [GRIP])
121570065 [TRIO] group -> 121537342 [RHOA] group; 121547551 [RAC1] group
121539488 [LRFN5] group (121539488 [LRFN5], 121544736 [LRFN5], 121548684 [LRFN5], 121552578 [LRFN5]) --- ptprfa group
121547192 [LRRC4B]/121568963 [LRRC4B] --- ptprfa group
lrrc4ca/121546404 [LRRC4C]/121576403 [LRRC4C] --- ptprfa/121535393 [PTPRF]/121540500 [PTPRF]
121562834 [NPHS1]/123492837 [NPHS1] --- 121562834 [NPHS1]/123492837 [NPHS1]; kirrel2 group (kirrel2, kirrel3a, 121554280 [KIRREL], 121568045 [KIRREL], 121572132 [KIRREL], 121573985 [KIRREL], 121581284 [KIRREL])
kirrel2 group -> 121548863 [CD2AP]/121552202 [CD2AP]; nck2a/nck2b/121556311 [NCK2]; the complex of 121535161 [PARD3]/121549961 [PARD3]/121580868 [PARD3] + pard6a group + prkci/121535405 [PRKCI]; caska/121536583 [CASK]/121547846 [CASK]
nck2a/nck2b/121556311 [NCK2] -> 121532037 [WASL]/121540547 [WASL] (indirect effect)
121532037 [WASL]/121540547 [WASL] -> arpc5b group (arpc5b, actr3b, arpc2, 121535087 [ARPC5], 121541100 [ARPC5], 121581477 [ARPC5], 121582053 [ARPC5], 121574973 [ARPC4], 121575233 [ARPC4], 121577594 [ARPC4], 121541617 [ARPC3], 121582577 [ARPC3], 121551451 [ARPC1A_B], 121569984 [ARPC1A_B], 121570152 [ARPC1A_B], 121570153 [ARPC1A_B], 121536638 [ACTR3], 121537646 [ACTR3], 121550500 [ACTR3], 121533184 [ACTR2], 121559965 [ACTR2], 121571214 [ACTR2], 121572410 [ACTR2], 123483336 [ACTR2]) (indirect effect)
arpc5b group -> 121551186 [ACTB_G1] group
121548863 [CD2AP]/121552202 [CD2AP] -> nphs2 (indirect effect)
nphs2 -> trpc6b/121559375 [TRPC6]; 121551186 [ACTB_G1] group
121562834 [NPHS1]/123492837 [NPHS1] -> 121548863 [CD2AP]/121552202 [CD2AP]; nck2a/nck2b/121556311 [NCK2]; the complex of 121535161 [PARD3]/121549961 [PARD3]/121580868 [PARD3] + pard6a group + prkci/121535405 [PRKCI]
kirrel2 group --- 121562834 [NPHS1]/123492837 [NPHS1]; kirrel2 group
magi1b/121543600 [AIP1] -> 121551186 [ACTB_G1] group
121531766 [NTRK3]/121564390 [NTRK3]/121576745 [NTRK3] --- 121576528 [PTPRS]/121581184 [PTPRS]
121576528 [PTPRS]/121581184 [PTPRS] -> 121542635 [CTNNB1]/121543301 [CTNNB1] (dephosphorylation)
121542635 [CTNNB1]/121543301 [CTNNB1] --- 121559214 [CDH1] group (121559214 [CDH1], 121559224 [CDH1], 121559744 [CDH1], 121559754 [CDH1])
slitrk6/121557548 [SLITRK1] --- 121576528 [PTPRS]/121581184 [PTPRS]
121536522 [IL1RAPL] group (121536522 [IL1RAPL], 121545470 [IL1RAPL], 121556942 [IL1RAPL], 121571593 [IL1RAPL], 123492856 [IL1RAPL]) --- 121551701 [PTPRD]
121551701 [PTPRD] -> mtss1 group (mtss1, mtss1la, 121532272 [MTSS1], 121542754 [MTSS1], 121571999 [MTSS1], 121578303 [MTSS1], 121586062 [MTSS1], 121586497 [MTSS1])
121560263 [IL1RAP]/121567275 [IL1RAP]/123490248 [IL1RAP] --- 121551701 [PTPRD]
nlgn1 group (nlgn1, nlgn4xa, 121531188 [NLGN], 121536942 [NLGN], 121539167 [NLGN], 121540224 [NLGN], 121541792 [NLGN], 121554549 [NLGN], 121571736 [NLGN], 121572161 [NLGN], 121573655 [NLGN], 121579459 [NLGN], 121579998 [NLGN]) --- 121551701 [PTPRD]
mpz/121535439 [MPZ] --- mpz/121535439 [MPZ]
mpz/121535439 [MPZ] -> mbpa group (mbpa, 121558166 [MBP], 121558362 [MBP], 121558363 [MBP])
121538165 [RHOA] group (121537342 [RHOA], 121538165 [RHOA], 121538399 [RHOA], 121545275 [RHOA], 121545495 [RHOA], 121545542 [RHOA], 121575450 [RHOA], 121578110 [RHOA], 121578369 [RHOA], 121547551 [RAC1], 121551381 [RAC1], 121557115 [RAC1], 121577599 [RAC1]) -> 121542649 [PTK2] group; bcar1/121576652 [BCAR1]; 121550967 [PXN] group; mylk4b group (mylk4b, mylk4a, 121536678 [MYLK], 121540038 [MYLK], 121545524 [MYLK], 121548320 [MYLK], 121551681 [MYLK], 121551734 [MYLK], 121560771 [MYLK], 121581322 [MYLK], 121582329 [MYLK]) (indirect effect)
121538165 [RHOA] group -> 121545838 [MSN]/121573720 [MSN]/121559441 [RDX]; actn1 group (actn1, 121539083 [ACTN1_4], 121564090 [ACTN1_4], 121567522 [ACTN1_4])
actn1 group --- 121551186 [ACTB_G1] group
121545838 [MSN]/121573720 [MSN]/121559441 [RDX] --- 121551186 [ACTB_G1] group
prkcab group (prkcab, 121533158 [PRKCA], 121551465 [PRKCA], 123483290 [PRKCA], 121557030 [PRKCB], 121561893 [PRKCB], 121543837 [PRKCG], 121556473 [PRKCG]) -> mapk14a group (mapk14a, mapk12a, 121531434 [P38], 121537818 [P38], 121537833 [P38], 121538239 [P38], 121543539 [P38], 121543540 [P38], 121545919 [P38], 121545988 [P38], 121548693 [P38], 121548705 [P38], 121574773 [P38], 121578329 [P38]); mapk10 group (mapk10, 121539343 [JNK], 121541973 [JNK], 121544682 [JNK], 121547071 [JNK], 121553311 [JNK], 121568416 [JNK], 121582737 [JNK]); mapk1 group (mapk1, 121550334 [ERK], 121584339 [ERK], 123491220 [ERK]) (indirect effect)
121557548 [SLITRK1] --- 121551701 [PTPRD]
nectin1b group (nectin1b, 121567938 [NECTIN3], 121559660 [NECTIN1], 123481038 [NECTIN1], 123487225 [NECTIN1], 121535609 [NECTIN4], 121572988 [NECTIN4], 121581105 [NECTIN4]) --- 121559660 [NECTIN1] group (nectin1b, 121559660 [NECTIN1], 123481038 [NECTIN1], 123487225 [NECTIN1])
121559660 [NECTIN1] group -> afdna/121538941 [AF6]
afdna/121538941 [AF6] -> ssx2ipa group (ssx2ipa, 121533793 [SSX2IP], si:ch211-286b5.4, 121535563 [SSX2IP]); actn1 group; 121553169 [SORBS1]/121568889 [SORBS1]; 121547742 [VCL]/121568268 [VCL]/121576053 [VCL]; cdc42 group
ssx2ipa group -> 121551186 [ACTB_G1] group
actn1 group -> 121551186 [ACTB_G1] group
cdc42 group -> iqgap1 (indirect effect)
121538058 [RAP1A] group -> iqgap1 (indirect effect)
121553169 [SORBS1]/121568889 [SORBS1] -> 121551186 [ACTB_G1] group
121547742 [VCL]/121568268 [VCL]/121576053 [VCL] -> 121551186 [ACTB_G1] group
121567938 [NECTIN3] group (121567938 [NECTIN3], 121570062 [NECTIN2], 121571563 [NECTIN2], 121585391 [NECTIN2], 121586447 [NECTIN2]) --- 121570062 [NECTIN2] group (121570062 [NECTIN2], 121571563 [NECTIN2], 121585391 [NECTIN2], 121586447 [NECTIN2])
121570062 [NECTIN2] group -> afdna/121538941 [AF6]
sh2d1ab/121534728 [SH2D1A] -> lck group (lck, 121549004 [FYN], 121552964 [FYN], 121544388 [LCK])
lck group -> 121543574 [PRKCQ]/121559073 [PRKCQ]; inpp5d/121534172 [SHIP1] (phosphorylation)
inpp5d/121534172 [SHIP1] -> dok1b group (dok1b, dok1a, dok2, 121559503 [DOK1], 121572449 [DOK1]) (indirect effect)
cd226/121570494 [CD226] --- 121570062 [NECTIN2] group
123481038 [NECTIN1] group (nectin1b, 121567938 [NECTIN3], 121559660 [NECTIN1], 123481038 [NECTIN1], 123487225 [NECTIN1], 121570062 [NECTIN2], 121571563 [NECTIN2], 121585391 [NECTIN2], 121586447 [NECTIN2], 121535609 [NECTIN4], 121572988 [NECTIN4], 121581105 [NECTIN4]) --- 121567938 [NECTIN3]
121567938 [NECTIN3] -> afdna/121538941 [AF6]
123487225 [NECTIN1] group (nectin1b, 121559660 [NECTIN1], 123481038 [NECTIN1], 123487225 [NECTIN1], 121535609 [NECTIN4], 121572988 [NECTIN4], 121581105 [NECTIN4]) --- 121535609 [NECTIN4]/121572988 [NECTIN4]/121581105 [NECTIN4]
121535609 [NECTIN4]/121572988 [NECTIN4]/121581105 [NECTIN4] -> afdna/121538941 [AF6]
cadm4 group (cadm4, nectin1b, 121542830 [CADM4], 121556275 [CADM2], 121581285 [CADM3], 121559660 [NECTIN1], 123481038 [NECTIN1], 123487225 [NECTIN1]) --- 121581285 [CADM3]
121581285 [CADM3] -> caska/121536583 [CASK]/121547846 [CASK]; 121534565 [MPP3] group (121534565 [MPP3], 121549949 [MPP3], 121566670 [MPP3], 121569489 [MPP3], 121569635 [MPP3], 121570013 [MPP3], 121556564 [MPP6], 121558167 [MPP6], 121566150 [MPP6], 121572051 [MPP6]); epb41l3b group
121534565 [MPP3] group -> 121551186 [ACTB_G1] group (indirect effect)
caska/121536583 [CASK]/121547846 [CASK] -> 121551186 [ACTB_G1] group (indirect effect)
epb41l3b group -> 121551186 [ACTB_G1] group (indirect effect)
121549621 [SH2D1B]/121570472 [SH2D1B] -> 121549004 [FYN]/121552964 [FYN]
121549004 [FYN]/121552964 [FYN] -> plcg1/plcg2/121533863 [PLCG1] (phosphorylation)
plcg1/plcg2/121533863 [PLCG1] -> Calcium cation (indirect effect)
plcg1/plcg2/121533863 [PLCG1] -> mapk1 group (indirect effect)
121570062 [NECTIN2] group --- cd226/121570494 [CD226]
cd226/121570494 [CD226] -> the complex of 121534000 [ITGAL] group + 121549004 [FYN]/121552964 [FYN]; 121554074 [GRB2] group (121554074 [GRB2], 121568978 [GRB2], 123481432 [GRB2], 123491201 [GRB2])
121554074 [GRB2] group -> 121579171 [LCP2]
121554074 [GRB2] group -> pik3cd group (pik3cd, 121533661 [PIK3R1_2_3], 121534059 [PIK3R1_2_3], 121535055 [PIK3R1_2_3], 121535583 [PIK3R1_2_3], 121540427 [PIK3R1_2_3], 121541581 [PIK3R1_2_3], 121576870 [PIK3R1_2_3], 121580765 [PIK3R1_2_3], 121581087 [PIK3R1_2_3], 121582619 [PIK3R1_2_3], 121584610 [PIK3R1_2_3], 121533376 [PIK3CA_B_D], 121534970 [PIK3CA_B_D], zgc:158659, 121566901 [PIK3CA_B_D], 121567694 [PIK3CA_B_D], 121580697 [PIK3CA_B_D]) (indirect effect)
pik3cd group -> akt1 group (indirect effect)
akt1 group -| foxo1a/121574115 [FOXO1]/121579692 [FOXO1] (phosphorylation)
121579171 [LCP2] -> vav3a group (vav3a, 121535374 [VAV], 121541727 [VAV], 121553916 [VAV], 121569363 [VAV], 121582444 [VAV]) (indirect effect)
vav3a group -> plcg1/plcg2/121533863 [PLCG1] (indirect effect)
121554074 [GRB2] group -> inpp5d/121534172 [SHIP1]
inpp5d/121534172 [SHIP1] -| map2k2b group (map2k2b, map2k2a, 121533527 [MAP2K2], 121581348 [MAP2K2]); pik3cd group; traf6 (indirect effect)
121554630 [CD28] -> pik3cd group; 121554074 [GRB2] group
pik3cd group -> pdpk1b group (pdpk1b, 121547217 [PDPK1], 121551130 [PDPK1], 121569118 [PDPK1]) (indirect effect)
pdpk1b group -> akt1 group (indirect effect)

## Genes
mylk4b (121533886): myosin light chain kinase family member 4 isoform X1 [K00907; EC 2.7.11.18]
mylk4a (121534442): myosin light chain kinase 2, skeletal/cardiac muscle [K00907; EC 2.7.11.18]
121536678: myosin light chain kinase, smooth muscle isoform X1 [K00907; EC 2.7.11.18]
121540038: myosin light chain kinase 2, skeletal/cardiac muscle-like [K00907; EC 2.7.11.18]
121545524: myosin light chain kinase 2, skeletal/cardiac muscle [K00907; EC 2.7.11.18]
121548320: myosin light chain kinase 3-like isoform X1 [K00907; EC 2.7.11.18]
121551681: myosin light chain kinase, smooth muscle isoform X1 [K00907; EC 2.7.11.18]
121551734: myosin light chain kinase, smooth muscle isoform X1 [K00907; EC 2.7.11.18]
121560771: myosin light chain kinase, smooth muscle-like isoform X1 [K00907; EC 2.7.11.18]
121581322: myosin light chain kinase family member 4-like [K00907; EC 2.7.11.18]
121582329: myosin light chain kinase 3-like isoform X1 [K00907; EC 2.7.11.18]
121533376: phosphatidylinositol 4,5-bisphosphate 3-kinase catalytic subunit alpha isoform isoform X1 [K00922; EC 2.7.1.153]
121534970: phosphatidylinositol 4,5-bisphosphate 3-kinase catalytic subunit alpha isoform-like [K00922; EC 2.7.1.153]
pik3cd (121538393): phosphatidylinositol 4,5-bisphosphate 3-kinase catalytic subunit delta isoform isoform X1 [K00922; EC 2.7.1.153]
zgc:158659 (121557873): phosphatidylinositol 4,5-bisphosphate 3-kinase catalytic subunit alpha isoform [K00922; EC 2.7.1.153]
121566901: phosphatidylinositol 4,5-bisphosphate 3-kinase catalytic subunit beta isoform [K00922; EC 2.7.1.153]
121567694: phosphatidylinositol 4,5-bisphosphate 3-kinase catalytic subunit beta isoform-like isoform X1 [K00922; EC 2.7.1.153]
121580697: phosphatidylinositol 4,5-bisphosphate 3-kinase catalytic subunit alpha isoform [K00922; EC 2.7.1.153]
121533863: 1-phosphatidylinositol 4,5-bisphosphate phosphodiesterase gamma-1 isoform X1 [K01116; EC 3.1.4.11]
plcg1 (121546104): 1-phosphatidylinositol 4,5-bisphosphate phosphodiesterase gamma-1 isoform X1 [K01116; EC 3.1.4.11]
121542635: catenin beta 1 [K02105]
121543301: catenin beta 1 [K02105]
121533661: phosphatidylinositol 3-kinase regulatory subunit gamma-like [K02649]
121534059: phosphatidylinositol 3-kinase regulatory subunit gamma isoform X1 [K02649]
121535055: phosphatidylinositol 3-kinase regulatory subunit gamma [K02649]
121535583: phosphatidylinositol 3-kinase regulatory subunit gamma-like [K02649]
121540427: phosphatidylinositol 3-kinase regulatory subunit gamma isoform X1 [K02649]
121541581: phosphatidylinositol 3-kinase regulatory subunit alpha isoform X1 [K02649]
121576870: phosphatidylinositol 3-kinase regulatory subunit gamma-like [K02649]
121580765: phosphatidylinositol 3-kinase regulatory subunit gamma-like [K02649]
121581087: phosphatidylinositol 3-kinase regulatory subunit gamma [K02649]
121582619: phosphatidylinositol 3-kinase regulatory subunit alpha-like isoform X1 [K02649]
121584610: phosphatidylinositol 3-kinase regulatory subunit alpha [K02649]
121533158: protein kinase C alpha type isoform X1 [K02677; EC 2.7.11.13]
121551465: protein kinase C alpha type-like [K02677; EC 2.7.11.13]
prkcab (121557105): protein kinase C alpha type [K02677; EC 2.7.11.13]
123483290: protein kinase C alpha type-like isoform X1 [K02677; EC 2.7.11.13]
121537086: glycogen synthase kinase-3 beta isoform X1 [K03083; EC 2.7.11.26]
121554634: glycogen synthase kinase-3 beta isoform X1 [K03083; EC 2.7.11.26]
121571637: glycogen synthase kinase-3 beta isoform X1 [K03083; EC 2.7.11.26]
121534172: phosphatidylinositol 3,4,5-trisphosphate 5-phosphatase 1 isoform X1 [K03084; EC 3.1.3.86]
inpp5d (121537628): phosphatidylinositol 3,4,5-trisphosphate 5-phosphatase 1 isoform X1 [K03084; EC 3.1.3.86]
traf6 (121546400): TNF receptor-associated factor 6 [K03175; EC 2.3.2.27]
121558045: fibrinogen alpha chain [K03903]
fga (121571068): fibrinogen alpha chain [K03903]
121558043: fibrinogen beta chain isoform X1 [K03904]
121571067: fibrinogen beta chain [K03904]
fgg (121558807): fibrinogen gamma chain [K03905]
121535161: partitioning defective protein 3 [K04237]
121549961: partitioning defective protein 3 [K04237]
121580868: partitioning defective protein 3 [K04237]
121538058: Ras-related protein Rap-1A [K04353]
121545693: Ras-related protein Rap-1A [K04353]
121574894: Ras-related protein Rap-1A [K04353]
121578376: Ras-related protein Rap-1A [K04353]
121530868: fibroblast growth factor receptor 1-A isoform X1 [K04362; EC 2.7.10.1]
121541540: fibroblast growth factor receptor 1-A-like [K04362; EC 2.7.10.1]
121582664: fibroblast growth factor receptor 1-A-like [K04362; EC 2.7.10.1]
121584814: fibroblast growth factor receptor 1-A isoform X1 [K04362; EC 2.7.10.1]
121554074: growth factor receptor-bound protein 2 [K04364]
121568978: LOW QUALITY PROTEIN: growth factor receptor-bound protein 2 [K04364]
123481432: growth factor receptor-bound protein 2-like [K04364]
123491201: growth factor receptor-bound protein 2-like [K04364]
121533527: dual specificity mitogen-activated protein kinase kinase 2 [K04369; EC 2.7.12.2]
map2k2b (121535511): dual specificity mitogen-activated protein kinase kinase 2b [K04369; EC 2.7.12.2]
map2k2a (121540361): dual specificity mitogen-activated protein kinase kinase 2a [K04369; EC 2.7.12.2]
121581348: dual specificity mitogen-activated protein kinase kinase 2 [K04369; EC 2.7.12.2]
mapk1 (121530742): mitogen-activated protein kinase 1 [K04371; EC 2.7.11.24]
121550334: mitogen-activated protein kinase 1 [K04371; EC 2.7.11.24]
121584339: mitogen-activated protein kinase 1 [K04371; EC 2.7.11.24]
123491220: mitogen-activated protein kinase 1-like [K04371; EC 2.7.11.24]
121547551: ras-related C3 botulinum toxin substrate 1 [K04392]
121551381: ras-related C3 botulinum toxin substrate 1-like isoform X1 [K04392]
121557115: ras-related C3 botulinum toxin substrate 1-like isoform X1 [K04392]
121577599: ras-related C3 botulinum toxin substrate 1 [K04392]
121538497: cell division control protein 42 homolog isoform X1 [K04393]
121542996: cell division control protein 42 homolog [K04393]
121545645: cell division control protein 42 homolog isoform X1 [K04393]
121571554: cell division control protein 42 homolog [K04393]
121575328: cell division control protein 42 homolog isoform X1 [K04393]
cdc42 (121577683): cell division control protein 42 homolog [K04393]
121586201: cell division control protein 42 homolog [K04393]
121586431: cell division control protein 42 homolog [K04393]
121567877: serine/threonine-protein kinase PAK 1 [K04409; EC 2.7.11.1]
123483533: serine/threonine-protein kinase PAK 1-like isoform X1 [K04409; EC 2.7.11.1]
121533441: serine/threonine-protein kinase PAK 2 isoform X1 [K04410; EC 2.7.11.1]
121540274: serine/threonine-protein kinase PAK 2 [K04410; EC 2.7.11.1]
121587443: serine/threonine-protein kinase PAK 2-like isoform X1 [K04410; EC 2.7.11.1]
121539343: mitogen-activated protein kinase 8 isoform X1 [K04440; EC 2.7.11.24]
121541973: mitogen-activated protein kinase 9 [K04440; EC 2.7.11.24]
121544682: mitogen-activated protein kinase 9-like isoform X1 [K04440; EC 2.7.11.24]
121547071: mitogen-activated protein kinase 8 isoform X1 [K04440; EC 2.7.11.24]
121553311: mitogen-activated protein kinase 8 isoform X1 [K04440; EC 2.7.11.24]
121568416: mitogen-activated protein kinase 8 isoform X1 [K04440; EC 2.7.11.24]
mapk10 (121573400): mitogen-activated protein kinase 10 isoform X1 [K04440; EC 2.7.11.24]
121582737: mitogen-activated protein kinase 10 isoform X1 [K04440; EC 2.7.11.24]
121531434: mitogen-activated protein kinase 12-like [K04441; EC 2.7.11.24]
121537818: mitogen-activated protein kinase 14A-like isoform X1 [K04441; EC 2.7.11.24]
121537833: mitogen-activated protein kinase 14A isoform X1 [K04441; EC 2.7.11.24]
121538239: mitogen-activated protein kinase 13 isoform X1 [K04441; EC 2.7.11.24]
121543539: mitogen-activated protein kinase 12-like isoform X1 [K04441; EC 2.7.11.24]
121543540: mitogen-activated protein kinase 11-like [K04441; EC 2.7.11.24]
mapk14a (121545911): mitogen-activated protein kinase 14A isoform X1 [K04441; EC 2.7.11.24]
121545919: mitogen-activated protein kinase 12-like isoform X1 [K04441; EC 2.7.11.24]
121545988: mitogen-activated protein kinase 13-like [K04441; EC 2.7.11.24]
121548693: mitogen-activated protein kinase 11 isoform X1 [K04441; EC 2.7.11.24]
121548705: mitogen-activated protein kinase 12 isoform X1 [K04441; EC 2.7.11.24]
121574773: mitogen-activated protein kinase 14A [K04441; EC 2.7.11.24]
mapk12a (121576985): mitogen-activated protein kinase 12 [K04441; EC 2.7.11.24]
121578329: mitogen-activated protein kinase 14A [K04441; EC 2.7.11.24]
121533168: RAC-gamma serine/threonine-protein kinase [K04456; EC 2.7.11.1]
akt1 (121539230): RAC-alpha serine/threonine-protein kinase [K04456; EC 2.7.11.1]
121541975: RAC-beta serine/threonine-protein kinase [K04456; EC 2.7.11.1]
121544961: RAC-alpha serine/threonine-protein kinase isoform X1 [K04456; EC 2.7.11.1]
akt3a (121547648): RAC-gamma serine/threonine-protein kinase [K04456; EC 2.7.11.1]
121548848: RAC-alpha serine/threonine-protein kinase-like isoform X1 [K04456; EC 2.7.11.1]
121552196: RAC-alpha serine/threonine-protein kinase isoform X1 [K04456; EC 2.7.11.1]
akt2 (121566954): RAC-beta serine/threonine-protein kinase [K04456; EC 2.7.11.1]
121567780: RAC-beta serine/threonine-protein kinase [K04456; EC 2.7.11.1]
121579671: RAC-beta serine/threonine-protein kinase [K04456; EC 2.7.11.1]
akt3b (123481415): RAC-gamma serine/threonine-protein kinase [K04456; EC 2.7.11.1]
121537342: rho-related GTP-binding protein RhoA-A-like [K04513]
121538165: rho-related GTP-binding protein RhoA-B [K04513]
121538399: rho-related GTP-binding protein RhoA-C-like [K04513]
121545275: rho-related GTP-binding protein RhoA-A-like [K04513]
121545495: rho-related GTP-binding protein RhoA-B [K04513]
121545542: rho-related GTP-binding protein RhoA-C [K04513]
121575450: transforming protein RhoA-like [K04513]
121578110: transforming protein RhoA-like [K04513]
121578369: rho-related GTP-binding protein RhoA-D [K04513]
121571616: amyloid-beta A4 protein isoform X1 [K04520]
121560263: interleukin 1 receptor accessory protein [K04723]
121567275: interleukin 1 receptor accessory protein [K04723]
123490248: interleukin 1 receptor accessory protein [K04723]
